Organism: Helicobacter cetorum MIT 99-5656. Proteins placed by automatic annotation (unreviewed entries).

Member: glutathione gamma-glutamate hydrolase (EC 3.4.19.13); gamma-glutamyltransferase (EC 2.3.2.2). Genes: HCD_07270 (I0EU26)
  an S-substituted glutathione + H2O = an S-substituted L-cysteinylglycine + L-glutamate [RHEA:59468]
  an N-terminal (5-L-glutamyl)-[peptide] + an alpha-amino acid = 5-L-glutamyl amino acid + an N-terminal L-alpha-aminoacyl-[peptide] [RHEA:23904]
  glutathione + H2O = L-cysteinylglycine + L-glutamate [RHEA:28807]

Pathway: glutathione metabolism (sulfur metabolism) in Helicobacter cetorum MIT 99-5656.
